A KEGG organism pathway
Organism: Yersinia ruckeri YRB (Prokaryotes > Bacteria > Enterobacteria > Yersinia)
Projected from a reference pathway through KEGG orthologs, so not all of it need apply to this organism.

Reactions
Palmitoyl-CoA => Hexadecanoic acid. Palmitoyl-CoA + H2O <=> CoA + Hexadecanoic acid (R01274, EC 3.1.2.2, 3.1.2.20, 3.1.2.-). Catalysed by acyl-CoA thioesterase I: BD65_2899; acyl-CoA thioesterase II: tesB (BD65_2848); acyl-CoA thioesterase: BD65_274.

This pathway is Biosynthesis of unsaturated fatty acids - Yersinia ruckeri YRB.
KEGG pathway yru01040
Class: Metabolism > Lipid metabolism
